Organism: Aegilops tauschii
Source: MapMan bin assignment (PLAZA 5.0)

Genes assigned to this bin (2):
- AET1Gv20826000
- AET7Gv20582500

MapMan bin: Carbohydrate metabolism > starch metabolism > degradation > phosphorylation > glucan, water dikinase (GWD)
Identifier: 3.2.3.1.1
Parent bin: Carbohydrate metabolism > starch metabolism > degradation > phosphorylation
